Glycine, serine, alanine, and threonine metabolism in Bacteroides uniformis ERR1022271
Subsystem of AGORA2 Bacteroides uniformis ERR1022271, a genome-scale metabolic model of Bacteroides uniformis ERR1022271, version 2.01. It holds 16 reactions and 18 genes.

1. aspartate kinase, irreversible
   L-aspartate + ATP -> 4-Phospho-L-aspartate + ADP  (cytosol)
   Genes: ERR1022271.contigs.RAST.CDS.2160 or ERR1022271.contigs.RAST.CDS.1370 or ERR1022271.contigs.RAST.CDS.3405

2. aspartate-semialdehyde dehydrogenase, EC 1.2.1.11
   L-Aspartate 4-semialdehyde + Nicotinamide adenine dinucleotide phosphate + hydrogenphosphate <-> 4-Phospho-L-aspartate + proton + Nicotinamide adenine dinucleotide phosphate - reduced  (cytosol)
   Genes: ERR1022271.contigs.RAST.CDS.2045
   MetaNetX MNXR832

3. Choline sulfate sulfohydrolase, EC 3.1.6.6
   Choline sulfate + Water -> Choline + proton + sulfate  (cytosol)
   Genes: ERR1022271.contigs.RAST.CDS.2348
   MetaNetX MNXR1156

4. homoserine dehydrogenase (NADH), EC 1.1.1.3
   L-homoserine + Nicotinamide adenine dinucleotide <-> L-Aspartate 4-semialdehyde + proton + Nicotinamide adenine dinucleotide - reduced  (cytosol)
   Genes: ERR1022271.contigs.RAST.CDS.3405
   MetaNetX MNXR3044

5. homoserine dehydrogenase (NADPH), EC 1.1.1.3
   L-homoserine + Nicotinamide adenine dinucleotide phosphate <-> L-Aspartate 4-semialdehyde + proton + Nicotinamide adenine dinucleotide phosphate - reduced  (cytosol)
   Genes: ERR1022271.contigs.RAST.CDS.3405
   MetaNetX MNXR3045

6. 3-Phospho-D-glycerateNAD+ 2-oxidoreductase, EC 1.1.1.95
   3-Phospho-D-glycerate + Nicotinamide adenine dinucleotide <-> 3-phosphonatooxypyruvate(3-) + proton + Nicotinamide adenine dinucleotide - reduced  (cytosol)
   Genes: ERR1022271.contigs.RAST.CDS.3607 or ERR1022271.contigs.RAST.CDS.3513
   MetaNetX MNXR4184

7. Phosphoserine Transaminase, EC 2.6.1.52
   3-phosphonatooxypyruvate(3-) + L-glutamate -> 2-Oxoglutarate + O-Phospho-L-serine  (cytosol)
   Genes: ERR1022271.contigs.RAST.CDS.3512
   Rhea 14332; KEGG R04173; MetaNetX MNXR103225

8. Phosphoserine Phosphatase (L-Serine), EC 3.1.3.3
   Water + O-Phospho-L-serine -> hydrogenphosphate + L-serine  (cytosol)
   Genes: ERR1022271.contigs.RAST.CDS.2612
   Rhea 21211; KEGG R00582; MetaNetX MNXR103260

9. Glycine Hydroxymethyltransferase, Reversible, EC 2.1.2.1
   L-serine + 5,6,7,8-Tetrahydrofolate <-> Glycine + Water + 5,10-Methylenetetrahydrofolate  (cytosol)
   Genes: ERR1022271.contigs.RAST.CDS.3970
   Rhea 15484; KEGG R00945; MetaNetX MNXR100142

10. glycine-cleavage complex, EC 1.4.4.2
   Glycine + proton + Lipoylprotein -> S-Aminomethyldihydrolipoylprotein + Carbon dioxide  (cytosol)
   Genes: ERR1022271.contigs.RAST.CDS.3533
   MetaNetX MNXR55549

11. glycine cleavage complex, EC 2.1.2.10
   S-Aminomethyldihydrolipoylprotein + 5,6,7,8-Tetrahydrofolate -> Dihydrolipolprotein + 5,10-Methylenetetrahydrofolate + Ammonium  (cytosol)
   Genes: ERR1022271.contigs.RAST.CDS.1643 and ERR1022271.contigs.RAST.CDS.1132
   MetaNetX MNXR82977

12. glycine-cleavage complex, EC 1.8.1.4
   Dihydrolipolprotein + Nicotinamide adenine dinucleotide -> proton + Lipoylprotein + Nicotinamide adenine dinucleotide - reduced  (cytosol)
   Genes: ERR1022271.contigs.RAST.CDS.259 or (ERR1022271.contigs.RAST.CDS.1132 and ERR1022271.contigs.RAST.CDS.3533) or (unknown gene and ERR1022271.contigs.RAST.CDS.1132 and unknown gene)
   MetaNetX MNXR2572

13. glycine C-acetyltransferase, EC 2.3.1.29
   Acetyl-CoA + Glycine <-> L-2-amino-3-oxobutanoic acid + Coenzyme A  (cytosol)
   Genes: ERR1022271.contigs.RAST.CDS.1373
   MetaNetX MNXR69171

14. Threonine Aldolase, EC 4.1.2.5
   L-threonine <-> Acetaldehyde + Glycine  (cytosol)
   Genes: ERR1022271.contigs.RAST.CDS.1301
   MetaNetX MNXR5055

15. Threonine Synthase, EC 4.2.3.1
   Water + O-phosphonato-L-homoserine(2-) -> hydrogenphosphate + L-threonine  (cytosol)
   Genes: ERR1022271.contigs.RAST.CDS.3407
   KEGG R01466; MetaNetX MNXR104846

16. L-threonine dehydrogenase, EC 1.1.1.103
   Nicotinamide adenine dinucleotide + L-threonine -> L-2-amino-3-oxobutanoic acid + proton + Nicotinamide adenine dinucleotide - reduced  (cytosol)
   Genes: ERR1022271.contigs.RAST.CDS.1375
   MetaNetX MNXR69968

Genes: ERR1022271.contigs.RAST.CDS.2045, ERR1022271.contigs.RAST.CDS.2160, ERR1022271.contigs.RAST.CDS.1370, ERR1022271.contigs.RAST.CDS.3405, ERR1022271.contigs.RAST.CDS.2348, ERR1022271.contigs.RAST.CDS.3533, ERR1022271.contigs.RAST.CDS.1643, ERR1022271.contigs.RAST.CDS.1132, ERR1022271.contigs.RAST.CDS.259, ERR1022271.contigs.RAST.CDS.3970, ERR1022271.contigs.RAST.CDS.1373, ERR1022271.contigs.RAST.CDS.3607, ERR1022271.contigs.RAST.CDS.3513, ERR1022271.contigs.RAST.CDS.3512, ERR1022271.contigs.RAST.CDS.2612, ERR1022271.contigs.RAST.CDS.1301, ERR1022271.contigs.RAST.CDS.1375, ERR1022271.contigs.RAST.CDS.3407